Toluene degradation - Paraburkholderia bryophila
KEGG pathway pbry00623
Organism: Paraburkholderia bryophila (Prokaryotes > Bacteria > Betaproteobacteria > Paraburkholderia)
Projected from a reference pathway through KEGG orthologs, so not all of it need apply to this organism.
Class: Metabolism > Xenobiotics biodegradation and metabolism

Reactions:
* 4-Cresol => 4-Hydroxybenzaldehyde. 4-Cresol + 4 Oxidized azurin + H2O <=> 4-Hydroxybenzaldehyde + 4 Reduced azurin + 4 H+ (R02675, EC 1.17.9.1). Catalysed by 4-cresol dehydrogenase (hydroxylating) flavoprotein subunit: NDK50_07300.
* 4-Methylcatechol => 3-Methyl-cis,cis-hexadienedioate. 4-Methylcatechol + Oxygen <=> 3-Methyl-cis,cis-hexadienedioate (R05299, EC 1.13.11.1). Catalysed by catechol 1,2-dioxygenase: catA (NDK50_10865).
* 3-Methyl-cis,cis-hexadienedioate => 4-Methylmuconolactone. 4-Methylmuconolactone <=> 3-Methyl-cis,cis-hexadienedioate (R05300, EC 5.5.1.1). Catalysed by muconate cycloisomerase: NDK50_10870.
* 3-Methyl-cis,cis-hexadienedioate <=> 3-Methylmuconolactone (R09229, EC 5.5.1.1). Catalysed by muconate cycloisomerase: NDK50_10870.
* 3-Chloro-2-methyldienelactone => 3-Chloro-2-methylmaleylacetate. 3-Chloro-2-methyldienelactone + H2O <=> 3-Chloro-2-methylmaleylacetate (R09220, EC 3.1.1.45). Catalysed by carboxymethylenebutenolidase: NDK50_35165.
* 2-Chloro-5-methyl-cis-dienelactone => 2-Chloro-5-methylmaleylacetate. 2-Chloro-5-methyl-cis-dienelactone + H2O <=> 2-Chloro-5-methylmaleylacetate (R09222, EC 3.1.1.45). Catalysed by carboxymethylenebutenolidase: NDK50_35165.
* 2-Chloro-5-methylmaleylacetate => 5-Methylmaleylacetate. 2-Chloro-5-methylmaleylacetate + NADH + H+ <=> 5-Methylmaleylacetate + NAD+ + Hydrochloric acid (R09223, EC 1.3.1.32). Catalysed by maleylacetate reductase: NDK50_34250.
* 5-Methylmaleylacetate => 2-Methyl-3-oxoadipate. 5-Methylmaleylacetate + NADH + H+ <=> 2-Methyl-3-oxoadipate + NAD+ (R09224, EC 1.3.1.32). Catalysed by maleylacetate reductase: NDK50_34250.
* 2,4-Dimethylphenol => 4-Hydroxy-3-methylbenzaldehyde. 2,4-Dimethylphenol + 4 Oxidized azurin + H2O <=> 4-Hydroxy-3-methylbenzaldehyde + 4 Reduced azurin + 4 H+ (R11194, EC 1.17.9.1). Catalysed by 4-cresol dehydrogenase (hydroxylating) flavoprotein subunit: NDK50_07300.

Compounds on the reference map, across all species:
Succinyl-CoA; 4-Hydroxybenzoate; Benzoate; 3,4-Dihydroxybenzoate; Benzaldehyde; Benzoyl-CoA; Benzyl alcohol; 3-Hydroxybenzoate; 4-Hydroxybenzaldehyde; Toluene; 3-Cresol; 4-Cresol; o-Cresol; 4-Sulfobenzoate; 2,3-Dihydroxytoluene; 3-Hydroxybenzaldehyde; 3-Hydroxybenzyl alcohol; 3-Methyl-cis,cis-hexadienedioate; 3-Methylmuconolactone; 4-Methylmuconolactone; Toluene-cis-dihydrodiol; Toluene-4-sulfonate; 4-Sulfobenzyl alcohol; 4-Sulfobenzaldehyde; 4-Methylcatechol; Benzylsuccinate; Benzylsuccinyl-CoA; E-Phenylitaconyl-CoA; (2S)-[(R)-Hydroxy(phenyl)methyl]succinyl-CoA; (S)-2-Benzoylsuccinyl-CoA; 2,4-Dimethylphenol; 2,4-Dichlorotoluene; 4,6-Dichloro-3-methyl-cis-1,2-dihydroxycyclohexa-3,5-diene; 4,6-Dichloro-3-methylcatechol; 3,5-Dichloro-2-methylmuconate; 2-Chloro-5-methyl-cis-dienelactone; 2-Chloro-5-methylmaleylacetate; 5-Methylmaleylacetate; 2-Methyl-3-oxoadipate; 3,5-Dichloro-2-methylmuconolactone; 3-Chloro-2-methyldienelactone; 3-Chloro-2-methylmaleylacetate; 4-Methyl-3-oxoadipate-enol-lactone; 4-Methyl-3-oxoadipate; 4-Hydroxy-3-methylbenzaldehyde; 4-Hydroxy-3-methylbenzoate; 4-Hydroxyisophthalate

Related pathways:
* Benzoate degradation; Xylene degradation
